Organism: Oryzias sinensis. Proteins placed by automatic annotation (unreviewed entries).

Member: 3-hydroxyacyl-[acyl-carrier-protein] dehydratase (EC 4.2.1.59); 3-oxoacyl-[acyl-carrier-protein] reductase (EC 1.1.1.100); beta-ketoacyl-[acyl-carrier-protein] synthase I (EC 2.3.1.41); [acyl-carrier-protein] S-malonyltransferase (EC 2.3.1.39); enoyl-[acyl-carrier-protein] reductase (NADPH, Re-specific) (EC 1.3.1.39); enoyl-[acyl-carrier-protein] reductase (EC 1.3.1.104); oleoyl-[acyl-carrier-protein] hydrolase (EC 3.1.2.14); [acyl-carrier-protein] S-acetyltransferase (EC 2.3.1.38). Genes: A0A0F7G9Q9
  a (3R)-hydroxyacyl-[ACP] = a (2E)-enoyl-[ACP] + H2O [RHEA:13097]
  (3R)-hydroxydecanoyl-[ACP] = (2E)-decenoyl-[ACP] + H2O [RHEA:41860]
  a (3R)-hydroxyacyl-[ACP] + NADP(+) = a 3-oxoacyl-[ACP] + NADPH + H(+) [RHEA:17397]
  a fatty acyl-[ACP] + malonyl-[ACP] + H(+) = a 3-oxoacyl-[ACP] + holo-[ACP] + CO2 [RHEA:22836]
  holo-[ACP] + malonyl-CoA = malonyl-[ACP] + CoA [RHEA:41792]
  decanoyl-[ACP] + malonyl-[ACP] + H(+) = 3-oxododecanoyl-[ACP] + holo-[ACP] + CO2 [RHEA:41868]
  hexanoyl-[ACP] + malonyl-[ACP] + H(+) = 3-oxooctanoyl-[ACP] + holo-[ACP] + CO2 [RHEA:41836]
  octanoyl-[ACP] + malonyl-[ACP] + H(+) = 3-oxodecanoyl-[ACP] + holo-[ACP] + CO2 [RHEA:41852]
  tetradecanoyl-[ACP] + malonyl-[ACP] + H(+) = 3-oxohexadecanoyl-[ACP] + holo-[ACP] + CO2 [RHEA:41900]
  dodecanoyl-[ACP] + malonyl-[ACP] + H(+) = 3-oxotetradecanoyl-[ACP] + holo-[ACP] + CO2 [RHEA:41884]
  butanoyl-[ACP] + malonyl-[ACP] + H(+) = 3-oxohexanoyl-[ACP] + holo-[ACP] + CO2 [RHEA:41820]
  a 2,3-saturated acyl-[ACP] + NADP(+) = a (2E)-enoyl-[ACP] + NADPH + H(+) [RHEA:22564]
  (3R)-hydroxyhexadecanoyl-[ACP] = (2E)-hexadecenoyl-[ACP] + H2O [RHEA:41908]
  (3R)-hydroxytetradecanoyl-[ACP] = (2E)-tetradecenoyl-[ACP] + H2O [RHEA:41892]
  3-oxohexanoyl-[ACP] + NADPH + H(+) = (3R)-hydroxyhexanoyl-[ACP] + NADP(+) [RHEA:41824]
  hexadecanoyl-[ACP] + malonyl-[ACP] + H(+) = 3-oxooctadecanoyl-[ACP] + holo-[ACP] + CO2 [RHEA:41916]
  3-oxooctanoyl-[ACP] + NADPH + H(+) = (3R)-hydroxyoctanoyl-[ACP] + NADP(+) [RHEA:41840]
  (3R)-hydroxyoctanoyl-[ACP] = (2E)-octenoyl-[ACP] + H2O [RHEA:41844]
  (3R)-hydroxybutanoyl-[ACP] = (2E)-butenoyl-[ACP] + H2O [RHEA:41808]
  (3R)-hydroxydodecanoyl-[ACP] = (2E)-dodecenoyl-[ACP] + H2O [RHEA:41876]
  (3R)-hydroxyhexanoyl-[ACP] = (2E)-hexenoyl-[ACP] + H2O [RHEA:41828]
  3-oxodecanoyl-[ACP] + NADPH + H(+) = (3R)-hydroxydecanoyl-[ACP] + NADP(+) [RHEA:41856]
  3-oxobutanoyl-[ACP] + NADPH + H(+) = (3R)-hydroxybutanoyl-[ACP] + NADP(+) [RHEA:41804]
  3-oxohexadecanoyl-[ACP] + NADPH + H(+) = (3R)-hydroxyhexadecanoyl-[ACP] + NADP(+) [RHEA:41904]
  (2E)-butenoyl-[ACP] + NADPH + H(+) = butanoyl-[ACP] + NADP(+) [RHEA:41812]
  3-oxooctadecanoyl-[ACP] + NADPH + H(+) = (3R)-hydroxyoctadecanoyl-[ACP] + NADP(+) [RHEA:41920]
  tetradecanoyl-[ACP] + H2O = tetradecanoate + holo-[ACP] + H(+) [RHEA:30123]
  (2E)-octenoyl-[ACP] + NADPH + H(+) = octanoyl-[ACP] + NADP(+) [RHEA:41848]
  (3R)-hydroxyoctadecanoyl-[ACP] = (2E)-octadecenoyl-[ACP] + H2O [RHEA:41924]
  (2E)-hexenoyl-[ACP] + NADPH + H(+) = hexanoyl-[ACP] + NADP(+) [RHEA:41832]
  (2E)-hexadecenoyl-[ACP] + NADPH + H(+) = hexadecanoyl-[ACP] + NADP(+) [RHEA:41912]
  (2E)-tetradecenoyl-[ACP] + NADPH + H(+) = tetradecanoyl-[ACP] + NADP(+) [RHEA:41896]
  hexadecanoyl-[ACP] + H2O = hexadecanoate + holo-[ACP] + H(+) [RHEA:41932]
  acetyl-[ACP] + malonyl-[ACP] + H(+) = 3-oxobutanoyl-[ACP] + holo-[ACP] + CO2 [RHEA:41800]
  3-oxotetradecanoyl-[ACP] + NADPH + H(+) = (3R)-hydroxytetradecanoyl-[ACP] + NADP(+) [RHEA:41888]
  3-oxododecanoyl-[ACP] + NADPH + H(+) = (3R)-hydroxydodecanoyl-[ACP] + NADP(+) [RHEA:41872]
  (2E)-decenoyl-[ACP] + NADPH + H(+) = decanoyl-[ACP] + NADP(+) [RHEA:41864]
  (2E)-dodecenoyl-[ACP] + NADPH + H(+) = dodecanoyl-[ACP] + NADP(+) [RHEA:41880]
  (2E)-octadecenoyl-[ACP] + NADPH + H(+) = octadecanoyl-[ACP] + NADP(+) [RHEA:41928]
  holo-[ACP] + acetyl-CoA = acetyl-[ACP] + CoA [RHEA:41788]
Member: very-long-chain 3-oxoacyl-CoA synthase (EC 2.3.1.199). Genes: ELOVL1 (A0A8C7WNG4), ELOVL4 (A0A8C7XDN8)
  a very-long-chain acyl-CoA + malonyl-CoA + H(+) = a very-long-chain 3-oxoacyl-CoA + CO2 + CoA [RHEA:32727]
Member: very-long-chain 3-oxoacyl-CoA synthase (EC 2.3.1.199). Genes: ELOVL6 (A0A8C7ZV50)
  a very-long-chain acyl-CoA + malonyl-CoA + H(+) = a very-long-chain 3-oxoacyl-CoA + CO2 + CoA [RHEA:32727]
  hexadecanoyl-CoA + malonyl-CoA + H(+) = 3-oxooctadecanoyl-CoA + CO2 + CoA [RHEA:35315]
  (9Z,12Z)-octadecadienoyl-CoA + malonyl-CoA + H(+) = (11Z,14Z)-3-oxoicosa-11,14-dienoyl-CoA + CO2 + CoA [RHEA:36503]
  (9Z)-octadecenoyl-CoA + malonyl-CoA + H(+) = 3-oxo-(11Z)-eicosenoyl-CoA + CO2 + CoA [RHEA:36511]
  (9Z,12Z,15Z)-octadecatrienoyl-CoA + malonyl-CoA + H(+) = (11Z,14Z,17Z)-3-oxoeicosatrienoyl-CoA + CO2 + CoA [RHEA:36523]
  (9Z)-hexadecenoyl-CoA + malonyl-CoA + H(+) = 3-oxo-(11Z)-octadecenoyl-CoA + CO2 + CoA [RHEA:39675]
  tetradecanoyl-CoA + malonyl-CoA + H(+) = 3-oxohexadecanoyl-CoA + CO2 + CoA [RHEA:39167]
  dodecanoyl-CoA + malonyl-CoA + H(+) = 3-oxotetradecanoyl-CoA + CO2 + CoA [RHEA:60140]
Member: very-long-chain 3-oxoacyl-CoA synthase (EC 2.3.1.199). Genes: ELOVL6 (A0A8C8DLJ8)
  a very-long-chain acyl-CoA + malonyl-CoA + H(+) = a very-long-chain 3-oxoacyl-CoA + CO2 + CoA [RHEA:32727]
  hexadecanoyl-CoA + malonyl-CoA + H(+) = 3-oxooctadecanoyl-CoA + CO2 + CoA [RHEA:35315]
  dodecanoyl-CoA + malonyl-CoA + H(+) = 3-oxotetradecanoyl-CoA + CO2 + CoA [RHEA:60140]
  tetradecanoyl-CoA + malonyl-CoA + H(+) = 3-oxohexadecanoyl-CoA + CO2 + CoA [RHEA:39167]
Member: [acyl-carrier-protein] S-malonyltransferase (EC 2.3.1.39). Genes: ENSOSIG00000011332.1 (A0A8C7Y0W1), ENSOSIG00000016573.1 (A0A8C7YTJ6), ENSOSIG00000016572.1 (A0A8C7YTJ8), ENSOSIG00000020758.1 (A0A8C7ZMV8)
  holo-[ACP] + malonyl-CoA = malonyl-[ACP] + CoA [RHEA:41792]
Member: very-long-chain (3R)-3-hydroxyacyl-CoA dehydratase (EC 4.2.1.134). Genes: ENSOSIG00000012873.1 (A0A8C7Y7K1), ENSOSIG00000013685.1 (A0A8C7YEE4), ENSOSIG00000017534.1 (A0A8C7YWT2), ENSOSIG00000021945.1 (A0A8C7ZSU9), ENSOSIG00000014061.1 (A0A8C8DSP0)
  a very-long-chain (3R)-3-hydroxyacyl-CoA = a very-long-chain (2E)-enoyl-CoA + H2O [RHEA:45812]
  (3R)-hydroxyhexadecanoyl-CoA = (2E)-hexadecenoyl-CoA + H2O [RHEA:39159]

Pathway: fatty acid biosynthesis (lipid metabolism) in Oryzias sinensis.
